Organism: Homo sapiens
Evidence: text mining, prediction, high-throughput screens or automatic expansion of pathway diagrams; not curated as such by hand

Text-mined or predicted regulation:
Transcription factors without a cited paper, each regulates transcription of [this gene product]: ARNT, ELF3, LHX2, NME2, ONECUT1, OTX2, PAX6, PAX8, SOX11, TEAD1, XBP1, ZNF92 [ReMap, DoRothEA confidence D]; CEBPA [JASPAR, PAZAR, DoRothEA confidence C]; CTCF, EGR1, FOXA1, HNF4A, RUNX1, TFAP2C, TP53 [PAZAR, DoRothEA confidence D]; FOS, POU4F2 [JASPAR, ReMap, DoRothEA confidence C]; GATA2 [HOCOMOCO, PAZAR, DoRothEA confidence C]; HNF1B [HOCOMOCO, ReMap, DoRothEA confidence C]; SOX2 [PAZAR, ReMap, DoRothEA confidence B]; STAT1 [HOCOMOCO, JASPAR, PAZAR, DoRothEA confidence C]

Target: KCNIP4
Identifier: Q6PIL6
Protein name: Kv channel-interacting protein 4